KBase model GCF_000769655.1: Glyoxylate and dicarboxylate metabolism
Organism: Thermococcus eurythermalis
3 reactions and 5 genes.
The model file names no subsystems; reactions are grouped by the subsystem or pathway that their identifiers have in BiGG, VMH, KEGG or MetaCyc, so a group may be only a fragment of its pathway.

- Tartrate -> H2O + Oxaloacetate in the cytosol. (R,R)-tartrate hydro-lyase (oxaloacetate-forming) (EC 4.2.1.32), encoded by TEU_RS01735 or TEU_RS01730.
- NAD + Formate -> NADH + CO2 in the cytosol. Formate:NAD+ oxidoreductase (EC 1.17.1.9, 1.2.1.2), encoded by TEU_RS08930.
- H2O + 2-Phosphoglycolate -> Phosphate + Glycolate in the cytosol. 2-Phosphoglycolate phosphohydrolase (EC 3.1.3.18), encoded by TEU_RS09710 and TEU_RS02750.